Lipoprotein biosynthesis (N-acyl transfer) in Pandoraea sputorum

Class: Protein modification. Proteins placed by automatic annotation (unreviewed entries).

Member: apolipoprotein N-acyltransferase (EC 2.3.1.269). Genes: lnt (SAMEA4530655_04402, A0A239STS5)
  N-terminal S-1,2-diacyl-sn-glyceryl-L-cysteinyl-[lipoprotein] + a glycerophospholipid = N-acyl-S-1,2-diacyl-sn-glyceryl-L-cysteinyl-[lipoprotein] + a 2-acyl-sn-glycero-3-phospholipid + H(+) [RHEA:48228]
